One subsystem of EMBL GEMs Algoriphagus aquimarinus DSM 23399, a genome-scale metabolic model of Algoriphagus aquimarinus DSM 23399: 34 reactions and 21 genes.
The model file names no subsystems; reactions are grouped by the subsystem or pathway that their identifiers have in BiGG, VMH, KEGG or MetaCyc, so a group may be only a fragment of its pathway.

1. Acetaldehyde reversible transport
   Acetaldehyde [extracellular space] <=> Acetaldehyde [cytosol]
   Genes: none (spontaneous)

2. L alanine reversible transport via proton symport
   L-Alanine [extracellular space] + H+ [extracellular space] <=> L-Alanine [cytosol] + H+ [cytosol]
   Genes: WP_092895757.1 or WP_092897357.1

3. Alanine-Sodium symporter
   L-Alanine [extracellular space] + Sodium [extracellular space] => L-Alanine [cytosol] + Sodium [cytosol]
   Genes: WP_092895757.1

4. D arabinose reversible transport
   D Arabinose [extracellular space] <=> D Arabinose [cytosol]

5. L arganine reversible transport via proton symport
   L-Arginine [extracellular space] + H+ [extracellular space] => L-Arginine [cytosol] + H+ [cytosol]
   Genes: WP_092899220.1

6. ARGtiDF
   L-Arginine [extracellular space] <=> L-Arginine [cytosol]
   Genes: WP_092899697.1

7. Benzoate transport (diffusion)
   Benzoate [extracellular space] <=> Benzoate [cytosol]
   Genes: none (spontaneous)

8. CO2 transporter via diffusion
   CO2 [extracellular space] <=> CO2 [cytosol]
   Genes: none (spontaneous)

9. Deoxycytidine transport in via proton symport
   Deoxycytidine [extracellular space] + H+ [extracellular space] => Deoxycytidine [cytosol] + H+ [cytosol]
   Genes: WP_092895691.1

10. L-fucose transport via proton symport
   L-Fucose [extracellular space] + H+ [extracellular space] <=> L-Fucose [cytosol] + H+ [cytosol]
   Genes: WP_092897438.1

11. D-glucose transport in via proton symport
   D-Glucose [extracellular space] + H+ [extracellular space] => D-Glucose [cytosol] + H+ [cytosol]
   Genes: WP_092896096.1

12. Glyceraldehyde facilitated diffusion
   D-Glyceraldehyde [extracellular space] <=> D-Glyceraldehyde [cytosol]
   Genes: WP_092894141.1

13. Glycolate transport via proton symport, reversible
   Glycolate [extracellular space] + H+ [extracellular space] <=> Glycolate [cytosol] + H+ [cytosol]

14. Glycerol transport via channel
   Glycerol [cytosol] <=> Glycerol [extracellular space]
   Genes: WP_092894141.1

15. Glycine reversible transport via proton symport
   Glycine [extracellular space] + H+ [extracellular space] <=> Glycine [cytosol] + H+ [cytosol]
   Genes: WP_092895757.1

16. H2O transport via diffusion
   H2O [extracellular space] <=> H2O [cytosol]
   Genes: none (spontaneous)

17. H2St
   Hydrogen sulfide [extracellular space] <=> Hydrogen sulfide [cytosol]
   Genes: none (spontaneous)

18. L-idonate transport via proton symport, reversible, EC 3.6.3
   H+ [extracellular space] + L-Idonate [extracellular space] <=> H+ [cytosol] + L-Idonate [cytosol]
   Genes: WP_092894905.1

19. Potassium reversible transport  via proton symport
   H+ [extracellular space] + Potassium [extracellular space] => H+ [cytosol] + Potassium [cytosol]
   Genes: WP_092894352.1 or WP_092894809.1 or WP_092898671.1

20. Lactose transport via proton symport
   H+ [extracellular space] + Lactose [extracellular space] <=> H+ [cytosol] + Lactose [cytosol]

21. LYStiDF
   L-Lysine [extracellular space] <=> L-Lysine [cytosol]
   Genes: WP_092899697.1

22. Sodium proton antiporter  HNA is 11
   Sodium [cytosol] + H+ [extracellular space] => H+ [cytosol] + Sodium [extracellular space]
   Genes: WP_092894515.1 or WP_092895031.1

23. Ammonia reversible transport
   Ammonium [extracellular space] <=> Ammonium [cytosol]
   Genes: WP_092897087.1 or WP_092899192.1 (can also be spontaneous)

24. O2 transport  diffusion
   O2 [extracellular space] <=> O2 [cytosol]
   Genes: none (spontaneous)

25. Phosphate reversible transport via symport
   H+ [extracellular space] + Phosphate [extracellular space] <=> H+ [cytosol] + Phosphate [cytosol]
   Genes: WP_092895537.1

26. L proline reversible transport via proton symport
   H+ [extracellular space] + L-Proline [extracellular space] <=> H+ [cytosol] + L-Proline [cytosol]
   Genes: WP_092900290.1

27. Na+/Proline-L symporter
   Sodium [extracellular space] + L-Proline [extracellular space] => Sodium [cytosol] + L-Proline [cytosol]
   Genes: WP_092899171.1 or WP_092900290.1

28. SO4t4 2
   2 Sodium [extracellular space] + Sulfate [extracellular space] => 2 Sodium [cytosol] + Sulfate [cytosol]
   Genes: WP_092898149.1

29. Spermidine transport out via proton antiport
   Spermidine [cytosol] + H+ [extracellular space] => H+ [cytosol] + Spermidine [extracellular space]
   Genes: WP_092895268.1

30. Thiamine transport in via proton symport
   H+ [extracellular space] + Thiamin [extracellular space] => H+ [cytosol] + Thiamin [cytosol]

31. Urea transport via facilitate diffusion
   Urea [extracellular space] <=> Urea [cytosol]
   Genes: WP_092894141.1

32. Uridine transport in via proton symport
   H+ [extracellular space] + Uridine [extracellular space] => H+ [cytosol] + Uridine [cytosol]
   Genes: WP_092895691.1

33. Ornithine transport via diffusion
   Ornithine [extracellular space] <=> Ornithine [cytosol]
   Genes: WP_092899697.1

34. Putrescine/ornithine antiporter
   Ornithine [cytosol] + Putrescine [extracellular space] <=> Putrescine [cytosol] + Ornithine [extracellular space]
   Genes: WP_092899697.1

Genes: WP_092895757.1, WP_092897357.1, WP_092899220.1, WP_092899697.1, WP_092895691.1, WP_092897438.1, WP_092896096.1, WP_092894141.1, WP_092894905.1, WP_092894352.1, WP_092894809.1, WP_092898671.1, WP_092894515.1, WP_092895031.1, WP_092897087.1, WP_092899192.1, WP_092895537.1, WP_092900290.1, WP_092899171.1, WP_092898149.1, WP_092895268.1

Subsystem: Transport, extracellular